Pathway: Ascorbate and aldarate metabolism - Photorhabdus asymbiotica
KEGG pathway pay00053
Organism: Photorhabdus asymbiotica (Prokaryotes > Bacteria > Enterobacteria > Photorhabdus)
Genes are placed on KEGG's reference pathway by orthology. The organism may not use every step.
Class: Metabolism > Carbohydrate metabolism

[UDP-GlcA/GalA biosynthesis, UDP-Glc => UDP-GlcA => UDP-GalA (module M00999, complete in this genome)]
Step 1: UDP-glucose => UDP-glucuronate. UDP-glucose + H2O + 2 NAD+ <=> UDP-glucuronate + 2 NADH + 2 H+ (R00286, EC 1.1.1.22). Catalysed by UDPglucose 6-dehydrogenase: ugd (PAU_02026).
Step 2: UDP-glucuronate <=> UDP-D-galacturonate (R01385, EC 5.1.3.6). Catalysed by UDP-glucuronate 4-epimerase: wbnF (PAU_02027).

[Further reactions]
* Ascorbate => L-Ascorbate 6-phosphate. Protein N(pi)-phospho-L-histidine + Ascorbate <=> Protein histidine + L-Ascorbate 6-phosphate (R07671, EC 2.7.1.194). Catalysed by ascorbate PTS system EIIA or EIIAB component: sgcA (PAU_02591); ascorbate PTS system EIIB component: sgaB (PAU_02590); ascorbate PTS system EIIC component: PAU_02589.
* D-Glucuronolactone <=> D-Glucarate. D-Glucuronolactone + NAD+ + 2 H2O <=> D-Glucarate + NADH + H+ (R02957, EC 1.2.1.3). Catalysed by aldehyde dehydrogenase (NAD+): aldB (PAU_01081).
* 2,5-Dioxopentanoate <=> 2-Oxoglutarate. 2,5-Dioxopentanoate + NADP+ + H2O <=> 2-Oxoglutarate + NADPH + H+ (R00264, EC 1.2.1.26, 1.2.1.3). Catalysed by aldehyde dehydrogenase (NAD+): aldB; 2,5-dioxopentanoate dehydrogenase: PAU_02153.

[Modules complete in this genome]
* UDP-GlcA/GalA biosynthesis, UDP-Glc => UDP-GlcA => UDP-GalA (M00999)
